MapMan bin: Secondary metabolism > terpenoids > cycloartenol biosynthesis > cycloartenol synthase
Species: Oryza sativa ssp. indica
Database: MapMan bin assignment (PLAZA 5.0)
Identifier: 9.1.5.3
Parent bin: Secondary metabolism > terpenoids > cycloartenol biosynthesis

Genes assigned to this bin (1):
- OsR498G0202937000.01
